1,6-anhydro-N-acetylmuramate degradation in Ruegeria arenilitoris

Class: Amino-sugar metabolism. Proteins placed by automatic annotation (unreviewed entries).

Member: anhydro-N-acetylmuramic acid kinase (EC 2.7.1.170). Genes: anmK (RUA8715_00785, A0A238JWT0)
  1,6-anhydro-N-acetyl-beta-muramate + ATP + H2O = N-acetyl-D-muramate 6-phosphate + ADP + H(+) [RHEA:24952]
